Phosphatidylcholine biosynthesis in Aspergillus felis

Class: Phospholipid metabolism. Proteins placed by automatic annotation (unreviewed entries).

Member: phosphatidylethanolamine N-methyltransferase (EC 2.1.1.17). Genes: CNMCM7691_009104 (A0A8H6QME2)
  a 1,2-diacyl-sn-glycero-3-phosphoethanolamine + S-adenosyl-L-methionine = a 1,2-diacyl-sn-glycero-3-phospho-N-methylethanolamine + S-adenosyl-L-homocysteine + H(+) [RHEA:11164]
Member: phosphatidyl-N-methylethanolamine N-methyltransferase (EC 2.1.1.71). Genes: CNMCM7691_009378 (A0A8H6PY44)
  a 1,2-diacyl-sn-glycero-3-phospho-N,N-dimethylethanolamine + S-adenosyl-L-methionine = a 1,2-diacyl-sn-glycero-3-phosphocholine + S-adenosyl-L-homocysteine + H(+) [RHEA:32739]
  a 1,2-diacyl-sn-glycero-3-phospho-N-methylethanolamine + S-adenosyl-L-methionine = a 1,2-diacyl-sn-glycero-3-phospho-N,N-dimethylethanolamine + S-adenosyl-L-homocysteine + H(+) [RHEA:32735]
